Glycolate biosynthesis in Kingella kingae ATCC 23330

Class: Organic acid metabolism. Proteins placed by automatic annotation (unreviewed entries).

Sub-pathway: glycolate from 2-phosphoglycolate
Step 1 of 1: phosphoglycolate phosphatase (EC 3.1.3.18). Genes: gph2 (HMPREF0476_0709, F5S676)
  2-phosphoglycolate + H2O = glycolate + phosphate [RHEA:14369]
